Organism: Xylophilus rhododendri. Proteins placed by automatic annotation (unreviewed entries).

Sub-pathway: phosphatidylglycerol from CDP-diacylglycerol
Step 2 of 2: phosphatidylglycerophosphatase (EC 3.1.3.27). Genes: GT347_12015 (A0A857JEF8)
  a 1,2-diacyl-sn-glycero-3-phospho-(1'-sn-glycero-3'-phosphate) + H2O = a 1,2-diacyl-sn-glycero-3-phospho-(1'-sn-glycerol) + phosphate [RHEA:33751]

Pathway: phosphatidylglycerol biosynthesis (phospholipid metabolism) in Xylophilus rhododendri.
